Organism: Streptococcus suis BM407. Proteins placed by automatic annotation (unreviewed entries).

Member: glycerol-3-phosphate dehydrogenase [NAD(P)(+)] (EC 1.1.1.94); glycerol-3-phosphate dehydrogenase (NAD(+)) (EC 1.1.1.8). Genes: gpsA (SSUBM407_1897, A0A0H3MXL5)
  sn-glycerol 3-phosphate + NAD(+) = dihydroxyacetone phosphate + NADH + H(+) [RHEA:11092]
  sn-glycerol 3-phosphate + NADP(+) = dihydroxyacetone phosphate + NADPH + H(+) [RHEA:11096]

Pathway: glycerophospholipid metabolism (membrane lipid metabolism) in Streptococcus suis BM407.
